KDO(2)-lipid A biosynthesis in Sphingobium psychrophilum

Class: Glycolipid biosynthesis. Proteins placed by automatic annotation (unreviewed entries).

Other members. Genes: acpP (HHL08_03295, A0A7X9WSM9)
